Organism: Paracoccus limosus. Proteins placed by automatic annotation (unreviewed entries).

Sub-pathway: L-glutamate 5-semialdehyde from L-glutamate
Step 1 of 2: glutamate 5-kinase (EC 2.7.2.11). Genes: proB (GL279_10080, A0A844H8P0)
  L-glutamate + ATP = L-glutamyl 5-phosphate + ADP [RHEA:14877]
Step 2 of 2: glutamate-5-semialdehyde dehydrogenase (EC 1.2.1.41). Genes: proA (GL279_18775, A0A844H6X9)
  L-glutamate 5-semialdehyde + phosphate + NADP(+) = L-glutamyl 5-phosphate + NADPH + H(+) [RHEA:19541]

Sub-pathway: L-proline from L-glutamate 5-semialdehyde
Step 1 of 1: pyrroline-5-carboxylate reductase (EC 1.5.1.2). Genes: proC (GL279_13645, A0A844HA98)
  L-proline + NAD(+) = (S)-1-pyrroline-5-carboxylate + NADH + 2 H(+) [RHEA:14105]
  L-proline + NADP(+) = (S)-1-pyrroline-5-carboxylate + NADPH + 2 H(+) [RHEA:14109]
Step 1 of 1: pyrroline-5-carboxylate reductase (EC 1.5.1.2). Genes: proC (GL279_00720, A0A844H0Z8)
  L-proline + NADP(+) = (S)-1-pyrroline-5-carboxylate + NADPH + 2 H(+) [RHEA:14109]
  L-proline + NAD(+) = (S)-1-pyrroline-5-carboxylate + NADH + 2 H(+) [RHEA:14105]

Pathway: L-proline biosynthesis (amino-acid biosynthesis) in Paracoccus limosus.
